A KEGG organism pathway
Organism: Rhodococcus pseudokoreensis (Prokaryotes > Bacteria > Actinomycetota > Rhodococcus)
Projected from a reference pathway through KEGG orthologs, so not all of it need apply to this organism.

## Reactions
  OPC8-CoA => trans-2-Enoyl-OPC8-CoA. OPC8-CoA + FAD <=> trans-2-Enoyl-OPC8-CoA + FADH2 (R07888, EC 1.3.3.6). Catalysed by acyl-CoA oxidase: JWS13_35390.
  3-Oxo-OPC8-CoA => OPC6-CoA. OPC6-CoA + Acetyl-CoA <=> CoA + 3-Oxo-OPC8-CoA (R07891, EC 2.3.1.16). Catalysed by acetyl-CoA acyltransferase: JWS13_07260, JWS13_12100, JWS13_13855, JWS13_16715, JWS13_18585, JWS13_19210, JWS13_19760, JWS13_20275, JWS13_23325, JWS13_27220, JWS13_29385, JWS13_29490, JWS13_29600, JWS13_30670, JWS13_31815, JWS13_33910, JWS13_43270.
  OPC6-CoA => trans-2-Enoyl-OPC6-CoA. OPC6-CoA + FAD <=> trans-2-Enoyl-OPC6-CoA + FADH2 (R07892, EC 1.3.3.6). Catalysed by acyl-CoA oxidase: JWS13_35390.
  3-Oxo-OPC6-CoA => OPC4-CoA. OPC4-CoA + Acetyl-CoA <=> CoA + 3-Oxo-OPC6-CoA (R07895, EC 2.3.1.16). Catalysed by acetyl-CoA acyltransferase: JWS13_07260, JWS13_12100, JWS13_13855, JWS13_16715, JWS13_18585, JWS13_19210, JWS13_19760, JWS13_20275, JWS13_23325, JWS13_27220, JWS13_29385, JWS13_29490, JWS13_29600, JWS13_30670, JWS13_31815, JWS13_33910, JWS13_43270.
  OPC4-CoA => trans-2-Enoyl-OPC4-CoA. OPC4-CoA + FAD <=> trans-2-Enoyl-OPC4-CoA + FADH2 (R07896, EC 1.3.3.6). Catalysed by acyl-CoA oxidase: JWS13_35390.
  3-Oxo-OPC4-CoA => (+)-7-Isojasmonic acid CoA. (+)-7-Isojasmonic acid CoA + Acetyl-CoA <=> CoA + 3-Oxo-OPC4-CoA (R07899, EC 2.3.1.16). Catalysed by acetyl-CoA acyltransferase: JWS13_07260, JWS13_12100, JWS13_13855, JWS13_16715, JWS13_18585, JWS13_19210, JWS13_19760, JWS13_20275, JWS13_23325, JWS13_27220, JWS13_29385, JWS13_29490, JWS13_29600, JWS13_30670, JWS13_31815, JWS13_33910, JWS13_43270.

The pathway described above: alpha-Linolenic acid metabolism - Rhodococcus pseudokoreensis
KEGG pathway rpsk00592
Class: Metabolism > Lipid metabolism
